EMBL GEMs Bartonella bovis 91 4: Nucleotide Salvage Pathway
Organism: Bartonella bovis 91 4
51 reactions and 26 genes.
The model file names no subsystems; reactions are grouped by the subsystem or pathway that their identifiers have in BiGG, VMH, KEGG or MetaCyc, so a group may be only a fragment of its pathway.

1. Adenine deaminase (ADD), EC 3.5.4.2
   Adenine + H+ + H2O → Hypoxanthine + Ammonium  (cytosol)

2. Adenylate kinase (ADK1), EC 2.7.4.3
   AMP + ATP ⇌ 2 ADP  (cytosol)
   Genes: WP_010701312.1

3. Adentylate kinase (GTP) (ADK3), EC 2.7.4.4
   AMP + GTP ⇌ ADP + GDP  (cytosol)
   Genes: WP_010701312.1

4. Adenosine kinase (ADNK1), EC 2.7.1.74
   Adenosine + ATP → ADP + AMP + H+  (cytosol)
   Genes: WP_010701312.1

5. ADPribose diphosphatase (ADPRDP), EC 3.6.1.13
   ADPribose + H2O → AMP + 2 H+ + Alpha-D-Ribose 5-phosphate  (cytosol)
   Genes: WP_010700900.1

6. ATP amine hydrolysis (spontaneous) (ATPHs), EC 3.5.4.18
   ATP + H+ + H2O → ITP + Ammonium  (cytosol)
   Genes: none (spontaneous)

7. Adentylate kinase (ITP) (ADK4)
   AMP + ITP ⇌ ADP + IDP  (cytosol)
   Genes: WP_010701312.1

8. Nucleoside triphosphate pyrophosphorylase (itp) (NTPP9), EC 3.6.1.8
   H2O + ITP → H+ + IMP + Diphosphate  (cytosol)
   Genes: WP_010700622.1 or WP_010701131.1

9. Cytosine deaminase (CSND), EC 3.5.4.1
   Cytosine + H+ + H2O → Ammonium + Uracil  (cytosol)
   Genes: WP_010700736.1

10. Pyrimidine-nucleoside phosphorylase (uracil) (PYNP2r), EC 2.4.2.3
   Phosphate + Uridine ⇌ Alpha-D-Ribose 1-phosphate + Uracil  (cytosol)

11. Cytidylate kinase (CMP) (CYTK1), EC 2.7.4.25
   ATP + CMP ⇌ ADP + CDP  (cytosol)
   Genes: WP_010700655.1

12. Nucleoside-diphosphate kinase (ATP:CDP) (NDPK3), EC 2.7.4.6
   ATP + CDP ⇌ ADP + CTP  (cytosol)
   Genes: WP_010701039.1 or WP_010701312.1

13. Nucleoside triphosphate pyrophosphorylase (ctp) (NTPP4), EC 3.6.1.8
   CTP + H2O → CMP + H+ + Diphosphate  (cytosol)
   Genes: WP_010700900.1 or WP_010701131.1

14. Ribonucleoside-diphosphate reductase (CDP) (RNDR3), EC 1.17.4.1
   CDP + Reduced thioredoxin → DCDP + H2O + Oxidized thioredoxin  (cytosol)
   Genes: WP_010700599.1 or (WP_010700893.1 and WP_022708628.1)

15. Cytidylate kinase (dCMP) (CYTK2), EC 2.7.4.25
   ATP + DCMP ⇌ ADP + DCDP  (cytosol)
   Genes: WP_010700655.1

16. Nucleoside-diphosphate kinase (ATP:dCDP) (NDPK7), EC 2.7.4.6
   ATP + DCDP ⇌ ADP + DCTP  (cytosol)
   Genes: WP_010701039.1 or WP_010701312.1

17. DCTP deaminase (DCTPD), EC 3.5.4.13
   DCTP + H+ + H2O → DUTP + Ammonium  (cytosol)
   Genes: WP_010700748.1

18. DUTP diphosphatase (DUTPDP), EC 3.6.1.23
   DUTP + H2O → DUMP + H+ + Diphosphate  (cytosol)
   Genes: WP_010701131.1 or WP_010701686.1

19. Thymidylate synthase (TMDS), EC 2.1.1.45
   DUMP + 5,10-Methylenetetrahydrofolate → 7,8-Dihydrofolate + DTMP  (cytosol)
   Genes: WP_010701389.1

20. DTMP kinase (DTMPK), EC 2.7.4.9
   ATP + DTMP ⇌ ADP + DTDP  (cytosol)
   Genes: WP_010701195.1

21. Nucleoside-diphosphate kinase (ATP:dTDP) (NDPK4), EC 2.7.4.6
   ATP + DTDP ⇌ ADP + DTTP  (cytosol)
   Genes: WP_010701039.1 or WP_010701312.1

22. Nucleoside triphosphate pyrophosphorylase (dttp) (NTPP7), EC 3.6.1.19
   DTTP + H2O → DTMP + H+ + Diphosphate  (cytosol)
   Genes: WP_010701131.1

23. Uridylate kinase (dUMP) (URIDK2r), EC 2.7.4.9
   ATP + DUMP ⇌ ADP + DUDP  (cytosol)
   Genes: WP_010700655.1 or WP_010701101.1

24. Nucleoside-diphosphate kinase (ATP:dUDP) (NDPK6), EC 2.7.4.6
   ATP + DUDP ⇌ ADP + DUTP  (cytosol)
   Genes: WP_010701039.1 or WP_010701312.1

25. Nucleoside triphosphate pyrophosphorylase (dctp) (NTPP3), EC 3.6.1.65
   DCTP + H2O → DCMP + H+ + Diphosphate  (cytosol)
   Genes: WP_010700900.1 or WP_010701131.1

26. Ribonucleoside-diphosphate reductase (CDP) (glutaredoxin) (RNDR3b)
   CDP + Glutaredoxin (reduced) → DCDP + Glutaredoxin (oxidized) + H2O  (cytosol)
   Genes: (WP_010700893.1 and WP_010700904.1 and WP_022708628.1) or (WP_010700893.1 and WP_010701266.1 and WP_022708628.1)

27. Diguanylate cyclase (DGUNC)
   2 GTP → 2 Diphosphate + Cyclic diguanosine monophosphate  (cytosol)
   Genes: WP_010700627.1 or WP_010700833.1 or WP_010700946.1 or WP_010701068.1 or WP_010701403.1

28. GTP amine hydrolysis (spontaneous) (GTPHs)
   GTP + H+ + H2O → Ammonium + XTP  (cytosol)
   Genes: none (spontaneous)

29. Nucleoside triphosphate pyrophosphorylase (xtp) (NTPP11), EC 3.6.1.66
   H2O + XTP → H+ + Diphosphate + Xanthosine 5'-phosphate  (cytosol)
   Genes: WP_010700622.1

30. Linear diguanylate phosphodiesterase (LDGUNPD)
   H2O + 5-Phosphoguanylyl(3->5)guanosine → 2 GMP + H+  (cytosol)

31. Guanylate kinase (GMP:ATP) (GK1), EC 2.7.4.8
   ATP + GMP ⇌ ADP + GDP  (cytosol)
   Genes: WP_010701028.1

32. Nucleoside-diphosphate kinase (ATP:GDP) (NDPK1), EC 2.7.4.6
   ATP + GDP ⇌ ADP + GTP  (cytosol)
   Genes: WP_010701039.1 or WP_010701312.1

33. Nucleoside-diphosphate kinase (ATP:UDP) (NDPK2), EC 2.7.4.6
   ATP + UDP ⇌ ADP + UTP  (cytosol)
   Genes: WP_010701039.1 or WP_010701312.1

34. Nucleoside triphosphate pyrophosphorylase (utp) (NTPP8), EC 3.6.1.8
   H2O + UTP → H+ + Diphosphate + UMP  (cytosol)
   Genes: WP_010701131.1

35. UMP kinase (UMPK), EC 2.7.4.4
   ATP + UMP ⇌ ADP + UDP  (cytosol)
   Genes: WP_010700655.1 or WP_010701101.1

36. Nicotinate-nucleotide adenylyltransferase (NNATr), EC 2.7.7.18
   ATP + H+ + Nicotinate D-ribonucleotide ⇌ Deamino-NAD+ + Diphosphate  (cytosol)
   Genes: WP_010700859.1

37. Nucleoside triphosphate pyrophosphorylase (gtp) (NTPP2), EC 3.6.1.8
   GTP + H2O → GMP + H+ + Diphosphate  (cytosol)
   Genes: WP_010700900.1 or WP_010701131.1

38. Nucleoside triphosphate pyrophosphorylase (atp) (NTPP6), EC 3.6.1.8
   ATP + H2O → AMP + H+ + Diphosphate  (cytosol)
   Genes: WP_010701131.1

39. Ribonucleoside-diphosphate reductase (ADP) (RNDR1), EC 1.17.4.1
   ADP + Reduced thioredoxin → DADP + H2O + Oxidized thioredoxin  (cytosol)
   Genes: WP_010700599.1

40. Deoxyadenylate kinase (DADK), EC 2.7.4.3
   ATP + DAMP ⇌ ADP + DADP  (cytosol)
   Genes: WP_010701312.1 or WP_010701454.1

41. Nucleoside-diphosphate kinase (ATP:dADP) (NDPK8), EC 2.7.4.6
   ATP + DADP ⇌ ADP + DATP  (cytosol)
   Genes: WP_010701039.1 or WP_010701312.1

42. Nucleoside triphosphate pyrophosphorylase (datp) (NTPP5), EC 3.6.1.19
   DATP + H2O → DAMP + H+ + Diphosphate  (cytosol)
   Genes: WP_010701131.1

43. Ribonucleoside-diphosphate reductase (ADP) (glutaredoxin) (RNDR1b)
   ADP + Glutaredoxin (reduced) → DADP + Glutaredoxin (oxidized) + H2O  (cytosol)
   Genes: (WP_010700893.1 and WP_010700904.1 and WP_022708628.1) or (WP_010700893.1 and WP_010701266.1 and WP_022708628.1)

44. Ribonucleoside-diphosphate reductase (GDP) (RNDR2), EC 1.17.4.1
   GDP + Reduced thioredoxin → DGDP + H2O + Oxidized thioredoxin  (cytosol)
   Genes: WP_010700599.1 or (WP_010700893.1 and WP_022708628.1)

45. Deoxyguanylate kinase (dGMP:ATP) (DGK1), EC 2.7.4.8
   ATP + DGMP ⇌ ADP + DGDP  (cytosol)
   Genes: WP_010701028.1

46. Nucleoside-diphosphate kinase (ATP:dGDP) (NDPK5), EC 2.7.4.6
   ATP + DGDP ⇌ ADP + DGTP  (cytosol)
   Genes: WP_010701039.1 or WP_010701312.1

47. Nucleoside triphosphate pyrophosphorylase (dgtp) (NTPP1), EC 3.6.1.19
   DGTP + H2O → DGMP + H+ + Diphosphate  (cytosol)
   Genes: WP_010700900.1 or WP_010701131.1

48. Nucleoside triphosphate tripolyhydrolase (NTPTP1), EC 3.1.5.1
   DGTP + H2O → Deoxyguanosine + Inorganic triphosphate  (cytosol)
   Genes: WP_010701282.1

49. Ribonucleoside-diphosphate reductase (GDP) (glutaredoxin) (RNDR2b)
   GDP + Glutaredoxin (reduced) → DGDP + Glutaredoxin (oxidized) + H2O  (cytosol)
   Genes: (WP_010700893.1 and WP_010700904.1 and WP_022708628.1) or (WP_010700893.1 and WP_010701266.1 and WP_022708628.1)

50. Ribonucleoside-diphosphate reductase (UDP) (RNDR4), EC 1.17.4.1
   Reduced thioredoxin + UDP → DUDP + H2O + Oxidized thioredoxin  (cytosol)
   Genes: WP_010700599.1

51. Ribonucleoside-diphosphate reductase (UDP) (glutaredoxin) (RNDR4b)
   Glutaredoxin (reduced) + UDP → DUDP + Glutaredoxin (oxidized) + H2O  (cytosol)
   Genes: (WP_010700893.1 and WP_010700904.1 and WP_022708628.1) or (WP_010700893.1 and WP_010701266.1 and WP_022708628.1)